MapMan bin: Amino acid metabolism > amino acid degradation > branched-chain amino acids > branched-chain alpha-keto acid dehydrogenase complex > dihydrolipoamide dehydrogenase component E3
Species: Solanum lycopersicum
Database: MapMan bin assignment (MapMan store resource 539)
Identifier: 4.6.7.2.3
Parent bin: Amino acid metabolism > amino acid degradation > branched-chain amino acids > branched-chain alpha-keto acid dehydrogenase complex

Genes assigned to this bin (2):
- LOC101245444 (dihydrolipoyl dehydrogenase, mitochondrial)
- LOC544237 (dihydrolipoamide dehydrogenase precursor)
